Histidine metabolism - Pedobacter terrestris AW1-32
KEGG pathway peda00340
Organism: Pedobacter terrestris AW1-32
Projected from a reference pathway through KEGG orthologs, so not all of it need apply to this organism.
Only part of this genome's gene assignments is listed here.
Class: Metabolism > Amino acid metabolism

Reactions:
D-erythro-1-(Imidazol-4-yl)glycerol 3-phosphate => 3-(Imidazol-4-yl)-2-oxopropyl phosphate. D-erythro-1-(Imidazol-4-yl)glycerol 3-phosphate <=> 3-(Imidazol-4-yl)-2-oxopropyl phosphate + H2O (R03457, EC 4.2.1.19). Catalysed by imidazoleglycerol-phosphate dehydratase / histidinol-phosphatase: hisB (ACJVDH_12790).
3-(Imidazol-4-yl)-2-oxopropyl phosphate <=> L-Histidinol phosphate. L-Histidinol phosphate + 2-Oxoglutarate <=> 3-(Imidazol-4-yl)-2-oxopropyl phosphate + L-Glutamate (R03243, EC 2.6.1.9). Catalysed by histidinol-phosphate aminotransferase: hisC (ACJVDH_12785).
L-Histidinol phosphate => L-Histidinol. L-Histidinol phosphate + H2O <=> L-Histidinol + Orthophosphate (R03013, EC 3.1.3.15). Catalysed by imidazoleglycerol-phosphate dehydratase / histidinol-phosphatase: hisB.
